AGORA2 Fusobacterium gonidiaformans 3 1 5R: Pyrimidine synthesis
Organism: Fusobacterium gonidiaformans 3 1 5R
11 reactions and 19 genes.

- 2 ATP + L-glutamine + Water + Bicarbonate -> 2 ADP + Carbamoyl phosphate + L-glutamate + 2 proton + hydrogenphosphate in the cytosol. Carbamoyl-Phosphate Synthase (Glutamine-Hydrolysing) (EC 6.3.5.5), encoded by 469605.7.1885_1.peg or 469605.7.236_4.peg or 469605.7.237_1.peg or 469605.7.442_4.peg. Rhea 18636; KEGG R00575; MetaNetX MNXR96485.
- L-aspartate + Carbamoyl phosphate -> N-Carbamoyl-L-aspartate + proton + hydrogenphosphate in the cytosol. aspartate carbamoyltransferase (EC 2.1.3.2), encoded by 469605.7.1205_5.peg. Rhea 20016; KEGG R01397; MetaNetX MNXR96080.
- (S)-dihydroorotate + Water <-> N-Carbamoyl-L-aspartate + proton in the cytosol. Dihydroorotase (EC 3.5.2.3), encoded by 469605.7.1209_6.peg. Rhea 24299; KEGG R01993; MetaNetX MNXR97428.
- ATP + L-glutamine + Water + UTP -> ADP + CTP + L-glutamate + 2 proton + hydrogenphosphate in the cytosol. CTP Synthase (Glutamine) (EC 6.3.4.2), no gene assigned. Rhea 26429; KEGG R00573; MetaNetX MNXR96945.
- (S)-dihydroorotate + O2 -> Hydrogen peroxide + Orotate in the cytosol. (S)-Dihydroorotateoxygen oxidoreductase (EC 1.3.3.1), encoded by 469605.3.peg.1114 and 469605.3.peg.1115. MetaNetX MNXR1569.
- Orotate + 5-Phospho-alpha-D-ribose 1-diphosphate -> Orotidine 5-phosphate + Diphosphate in the cytosol. Orotidine-5-phosphate pyrophosphate phosphoribosyltransferase (EC 2.4.2.10), encoded by 469605.7.1210_13.peg. MetaNetX MNXR69599.
- proton + Orotidine 5-phosphate -> Carbon dioxide + UMP in the cytosol. Orotidine-5-Phosphate Decarboxylase (EC 4.1.1.23), encoded by 469605.7.1208_14.peg. Rhea 11599; KEGG R00965; MetaNetX MNXR102190.
- ATP + Uridine -> ADP + proton + UMP in the cytosol. Uridine Kinase (ATP:Uridine) (EC 2.7.1.213, 2.7.1.48), encoded by 469605.3.peg.287. KEGG R00964; MetaNetX MNXR105162.
- GTP + Uridine -> GDP + proton + UMP in the cytosol. uridine kinase (GTP:Uridine) (EC 2.7.1.48), encoded by 469605.3.peg.287. KEGG R00968; MetaNetX MNXR105163.
- ITP(3-) + Uridine -> proton + IDP(3-) + UMP in the cytosol. uridine kinase (ITP:Uridine) (EC 2.7.1.48), encoded by 469605.3.peg.287. KEGG R00970; MetaNetX MNXR105164.
- alpha-D-Ribose 5-phosphate + uracil <-> Water + Pseudouridine 5-phosphate in the cytosol. yUMP synthetase (EC 4.2.1.70), encoded by (469605.3.peg.1056 and 469605.3.peg.1295 and 469605.3.peg.1511 and 469605.3.peg.627) or (469605.3.peg.1056 and 469605.3.peg.1295 and 469605.3.peg.1511 and 469605.3.peg.967) or (469605.3.peg.1503 and 469605.3.peg.78) or (469605.3.peg.1822 and 469605.3.peg.78). MetaNetX MNXR70083.

Genes: 469605.7.1205_5.peg, 469605.7.1885_1.peg, 469605.7.236_4.peg, 469605.7.237_1.peg, 469605.7.442_4.peg, 469605.3.peg.1114, 469605.3.peg.1115, 469605.7.1209_6.peg, 469605.7.1208_14.peg, 469605.7.1210_13.peg, 469605.3.peg.287, 469605.3.peg.1056, 469605.3.peg.1295, 469605.3.peg.1511, 469605.3.peg.627, 469605.3.peg.967, 469605.3.peg.1503, 469605.3.peg.78, 469605.3.peg.1822